Organism: Helianthus annuus
Source: MapMan bin assignment (PLAZA 5.0)

Genes assigned to this bin (2):
- HanXRQChr14g0430681
- HanXRQChr16g0508751

MapMan bin: RNA processing > mRNA silencing > miRNA pathway > AGO1-regulatory protein (SQN)
Identifier: 16.9.2.8
Parent bin: RNA processing > mRNA silencing > miRNA pathway
